Cellular respiration > oxidative phosphorylation > NADH dehydrogenase complex > non-core modules > component NduFS5
Capsicum annuum, MapMan bin assignment (PLAZA 5.0)

Identifier: 2.4.1.4.4
Parent bin: Cellular respiration > oxidative phosphorylation > NADH dehydrogenase complex > non-core modules

Genes assigned to this bin (1):
- CAN.G652.1
